Organism: Virgibacillus chiguensis. Proteins placed by automatic annotation (unreviewed entries).

Sub-pathway: FMN from riboflavin (ATP route)
Step 1 of 1: riboflavin kinase (EC 2.7.1.26); FAD synthase (EC 2.7.7.2). Genes: SAMN05421807_10259 (A0A1M5N4E1)
  riboflavin + ATP = FMN + ADP + H(+) [RHEA:14357]
  FMN + ATP + H(+) = FAD + diphosphate [RHEA:17237]

Pathway: FMN biosynthesis (cofactor biosynthesis) in Virgibacillus chiguensis.
